Molybdopterin biosynthesis in Orthonyx spaldingii

Class: Cofactor biosynthesis. Proteins placed by automatic annotation (unreviewed entries).

Member: molybdopterin molybdotransferase (EC 2.10.1.1); molybdopterin adenylyltransferase (EC 2.7.7.75). Genes: Gphn (ORTSPA_R02024, A0A7K8GBE8)
  adenylyl-molybdopterin + molybdate = Mo-molybdopterin + AMP + H(+) [RHEA:35047]
  molybdopterin + ATP + H(+) = adenylyl-molybdopterin + diphosphate [RHEA:31331]
Other members. Genes: Mocs1_0 (ORTSPA_R00624, A0A7K8GEG9), Mocs2_1 (ORTSPA_R15193, A0A7K8GNZ0)
